Gut microbiome atlas model msp_0298: Pentose and glucuronate interconversions
Organism: unclassified Christensenellaceae-Catabacteriaceae (metagenomic species pangenome msp_0298)
11 reactions.
The model file names no subsystems; reactions are grouped by the subsystem or pathway that their identifiers have in BiGG, VMH, KEGG or MetaCyc, so a group may be only a fragment of its pathway.

reaction | equation | compartment | EC | gene rule | PMID
rxn00196: 2,5-dioxopentanoate:NADP+ 5-oxidoreductase | H2O + NADP + 2,5-Dioxopentanoate => NADPH + 2-Oxoglutarate + 2 H+ | cytosol | 1.2.1.26 | - | -
rxn01114: ATP:D-ribulose 5-phosphotransferase | ATP + D-Ribulose => ADP + D-Ribulose5-phosphate | cytosol | 2.7.1.16, 2.7.1.47 | - | -
rxn01199: ATP:D-xylulose 5-phosphotransferase | ATP + D-Lyxulose => ADP + D-Xylulose5-phosphate | cytosol | 2.7.1.17 | - | -
rxn01389: ATP:L-xylulose 5-phosphotransferase | ATP + L-Lyxulose => ADP + L-Xylulose 5-phosphate | cytosol | 2.7.1.53 | - | -
rxn01390: ATP:L-rhamnulose 1-phosphotransferase | ATP + L-Lyxulose <=> ADP + L-Xylulose 1-phosphate | cytosol | 2.7.1.5 | - | -
rxn01308: L-Xylulose 1-phosphate lactaldehyde-lyase | L-Xylulose 1-phosphate => Glycerone-phosphate + Glycolaldehyde | cytosol | 4.1.2.19 | - | -
rxn01763: ATP:L-ribulose 5-phosphotransferase | ATP + L-Ribulose => ADP + L-ribulose-5-phosphate | cytosol | 2.7.1.16 | - | -
rxn01857: D-Altronate:NAD+ 3-oxidoreductase | NAD + D-Altronate <=> NADH + H+ + D-Tagaturonate | cytosol | 1.1.1.58 | - | -
rxn03885: D-mannonate hydro-lyase | D-Mannonate => H2O + 2-keto-3-deoxygluconate | cytosol | 4.2.1.8 | - | -
rxn04930: ATP:3-dehydro-L-gulonate 6-phosphotransferase | ATP + 3-Dehydro-L-gulonate => ADP + 3-keto-L-gulonate-6-phosphate | cytosol | 2.7.1.53 | - | -
rxn06005: beta-D-Glucuronoside glucuronosohydrolase | H2O + Glucuronide => Alcohol + Glucuronate | cytosol | 3.2.1.31 | - | -